Ribosome biogenesis in eukaryotes - Rana temporaria (common frog) (part 2 of 4)
KEGG pathway rtem03008
Organism: Rana temporaria (common frog) (Eukaryotes > Animals > Amphibians > Anura)
The steps and any description are KEGG's general ones. This genome's genes are matched to them by orthology.

Genes:
120911593: 5S ribosomal RNA [K01981]
120911594: 5S ribosomal RNA [K01981]
120911595: 5S ribosomal RNA [K01981]
120911596: 5S ribosomal RNA [K01981]
120911597: 5S ribosomal RNA [K01981]
120911598: 5S ribosomal RNA [K01981]
120911599: 5S ribosomal RNA [K01981]
120911600: 5S ribosomal RNA [K01981]
120911601: 5S ribosomal RNA [K01981]
120911602: 5S ribosomal RNA [K01981]
120911603: 5S ribosomal RNA [K01981]
120911605: 5S ribosomal RNA [K01981]
120911606: 5S ribosomal RNA [K01981]
120911607: 5S ribosomal RNA [K01981]
120911608: 5S ribosomal RNA [K01981]
120911609: 5S ribosomal RNA [K01981]
120911610: 5S ribosomal RNA [K01981]
120911611: 5S ribosomal RNA [K01981]
120911612: 5S ribosomal RNA [K01981]
120911613: 5S ribosomal RNA [K01981]
120911614: 5S ribosomal RNA [K01981]
120911615: 5S ribosomal RNA [K01981]
120911616: 5S ribosomal RNA [K01981]
120911617: 5S ribosomal RNA [K01981]
120911618: 5S ribosomal RNA [K01981]
120911619: 5S ribosomal RNA [K01981]
120911620: 5S ribosomal RNA [K01981]
120911621: 5S ribosomal RNA [K01981]
120911622: 5S ribosomal RNA [K01981]
120911623: 5S ribosomal RNA [K01981]
120911624: 5S ribosomal RNA [K01981]
120911625: 5S ribosomal RNA [K01981]
120911626: 5S ribosomal RNA [K01981]
120911627: 5S ribosomal RNA [K01981]
120911628: 5S ribosomal RNA [K01981]
120911629: 5S ribosomal RNA [K01981]
120911630: 5S ribosomal RNA [K01981]
120911631: 5S ribosomal RNA [K01981]
120911632: 5S ribosomal RNA [K01981]
120911633: 5S ribosomal RNA [K01981]
120911634: 5S ribosomal RNA [K01981]
120911635: 5S ribosomal RNA [K01981]
120911636: 5S ribosomal RNA [K01981]
120911637: 5S ribosomal RNA [K01981]
120911638: 5S ribosomal RNA [K01981]
120911639: 5S ribosomal RNA [K01981]
120911640: 5S ribosomal RNA [K01981]
120911641: 5S ribosomal RNA [K01981]
120911642: 5S ribosomal RNA [K01981]
120911643: 5S ribosomal RNA [K01981]
120911644: 5S ribosomal RNA [K01981]
120911646: 5S ribosomal RNA [K01981]
120911647: 5S ribosomal RNA [K01981]
120911648: 5S ribosomal RNA [K01981]
120911649: 5S ribosomal RNA [K01981]
120911650: 5S ribosomal RNA [K01981]
120911651: 5S ribosomal RNA [K01981]
120911652: 5S ribosomal RNA [K01981]
120911653: 5S ribosomal RNA [K01981]
120911654: 5S ribosomal RNA [K01981]
120911655: 5S ribosomal RNA [K01981]
120911657: 5S ribosomal RNA [K01981]
120911658: 5S ribosomal RNA [K01981]
120911659: 5S ribosomal RNA [K01981]
120911660: 5S ribosomal RNA [K01981]
120911661: 5S ribosomal RNA [K01981]
120911662: 5S ribosomal RNA [K01981]
120911663: 5S ribosomal RNA [K01981]
120911664: 5S ribosomal RNA [K01981]
120911665: 5S ribosomal RNA [K01981]
120911666: 5S ribosomal RNA [K01981]
120911667: 5S ribosomal RNA [K01981]
120911668: 5S ribosomal RNA [K01981]
120911669: 5S ribosomal RNA [K01981]
120911670: 5S ribosomal RNA [K01981]
120911671: 5S ribosomal RNA [K01981]
120911673: 5S ribosomal RNA [K01981]
120911674: 5S ribosomal RNA [K01981]
120911675: 5S ribosomal RNA [K01981]
120911676: 5S ribosomal RNA [K01981]
120911677: 5S ribosomal RNA [K01981]
120911678: 5S ribosomal RNA [K01981]
120911679: 5S ribosomal RNA [K01981]
120911680: 5S ribosomal RNA [K01981]
120911681: 5S ribosomal RNA [K01981]
120911682: 5S ribosomal RNA [K01981]
120911684: 5S ribosomal RNA [K01981]
120911685: 5S ribosomal RNA [K01981]
120911686: 5S ribosomal RNA [K01981]
120911687: 5S ribosomal RNA [K01981]
120911688: 5S ribosomal RNA [K01981]
120911689: 5S ribosomal RNA [K01981]
120911690: 5S ribosomal RNA [K01981]
120911691: 5S ribosomal RNA [K01981]
120911692: 5S ribosomal RNA [K01981]
120911693: 5S ribosomal RNA [K01981]
120911694: 5S ribosomal RNA [K01981]
120911695: 5S ribosomal RNA [K01981]
120911696: 5S ribosomal RNA [K01981]
120911697: 5S ribosomal RNA [K01981]
120911698: 5S ribosomal RNA [K01981]
120911700: 5S ribosomal RNA [K01981]
120911701: 5S ribosomal RNA [K01981]
120911702: 5S ribosomal RNA [K01981]
120911703: 5S ribosomal RNA [K01981]
120911704: 5S ribosomal RNA [K01981]
120911705: 5S ribosomal RNA [K01981]
120911706: 5S ribosomal RNA [K01981]
120911707: 5S ribosomal RNA [K01981]
120911708: 5S ribosomal RNA [K01981]
120911709: 5S ribosomal RNA [K01981]
120911710: 5S ribosomal RNA [K01981]
120911711: 5S ribosomal RNA [K01981]
120911712: 5S ribosomal RNA [K01981]
120911713: 5S ribosomal RNA [K01981]
120911714: 5S ribosomal RNA [K01981]
120911716: 5S ribosomal RNA [K01981]
120911717: 5S ribosomal RNA [K01981]
120911718: 5S ribosomal RNA [K01981]
120911719: 5S ribosomal RNA [K01981]
120911720: 5S ribosomal RNA [K01981]
120911721: 5S ribosomal RNA [K01981]
120911722: 5S ribosomal RNA [K01981]
120911723: 5S ribosomal RNA [K01981]
120911724: 5S ribosomal RNA [K01981]
120911725: 5S ribosomal RNA [K01981]
120911726: 5S ribosomal RNA [K01981]
120911727: 5S ribosomal RNA [K01981]
120911728: 5S ribosomal RNA [K01981]
120911729: 5S ribosomal RNA [K01981]
120911730: 5S ribosomal RNA [K01981]
120911731: 5S ribosomal RNA [K01981]
120911732: 5S ribosomal RNA [K01981]
120911733: 5S ribosomal RNA [K01981]
120911734: 5S ribosomal RNA [K01981]
120911735: 5S ribosomal RNA [K01981]
120911736: 5S ribosomal RNA [K01981]
120911737: 5S ribosomal RNA [K01981]
120911738: 5S ribosomal RNA [K01981]
120911739: 5S ribosomal RNA [K01981]
120911740: 5S ribosomal RNA [K01981]
120911741: 5S ribosomal RNA [K01981]
120911742: 5S ribosomal RNA [K01981]
120911743: 5S ribosomal RNA [K01981]
120911744: 5S ribosomal RNA [K01981]
120911745: 5S ribosomal RNA [K01981]
120911746: 5S ribosomal RNA [K01981]
120911747: 5S ribosomal RNA [K01981]
120911748: 5S ribosomal RNA [K01981]
120911749: 5S ribosomal RNA [K01981]
120911750: 5S ribosomal RNA [K01981]
120911751: 5S ribosomal RNA [K01981]
120911752: 5S ribosomal RNA [K01981]
120911753: 5S ribosomal RNA [K01981]
120911754: 5S ribosomal RNA [K01981]
120911755: 5S ribosomal RNA [K01981]
120911756: 5S ribosomal RNA [K01981]
120911757: 5S ribosomal RNA [K01981]
120911758: 5S ribosomal RNA [K01981]
120911759: 5S ribosomal RNA [K01981]
120911760: 5S ribosomal RNA [K01981]
120911761: 5S ribosomal RNA [K01981]
120911762: 5S ribosomal RNA [K01981]
120911763: 5S ribosomal RNA [K01981]
120911764: 5S ribosomal RNA [K01981]
120911765: 5S ribosomal RNA [K01981]
120911766: 5S ribosomal RNA [K01981]
120911767: 5S ribosomal RNA [K01981]
120911768: 5S ribosomal RNA [K01981]
120911769: 5S ribosomal RNA [K01981]
120911770: 5S ribosomal RNA [K01981]
120911771: 5S ribosomal RNA [K01981]
120911772: 5S ribosomal RNA [K01981]
120911773: 5S ribosomal RNA [K01981]
120911774: 5S ribosomal RNA [K01981]
120911775: 5S ribosomal RNA [K01981]
120911776: 5S ribosomal RNA [K01981]
120911777: 5S ribosomal RNA [K01981]
120911778: 5S ribosomal RNA [K01981]
120911779: 5S ribosomal RNA [K01981]
120911780: 5S ribosomal RNA [K01981]
120911781: 5S ribosomal RNA [K01981]
120911782: 5S ribosomal RNA [K01981]
120911783: 5S ribosomal RNA [K01981]
120911784: 5S ribosomal RNA [K01981]
120911785: 5S ribosomal RNA [K01981]
120911786: 5S ribosomal RNA [K01981]
120911787: 5S ribosomal RNA [K01981]
120911788: 5S ribosomal RNA [K01981]
120911789: 5S ribosomal RNA [K01981]
120911790: 5S ribosomal RNA [K01981]
120911791: 5S ribosomal RNA [K01981]
120911792: 5S ribosomal RNA [K01981]
120911793: 5S ribosomal RNA [K01981]
120911794: 5S ribosomal RNA [K01981]
120911795: 5S ribosomal RNA [K01981]
120911796: 5S ribosomal RNA [K01981]
120911797: 5S ribosomal RNA [K01981]
120911798: 5S ribosomal RNA [K01981]
120911799: 5S ribosomal RNA [K01981]
120911800: 5S ribosomal RNA [K01981]
120911801: 5S ribosomal RNA [K01981]
120911802: 5S ribosomal RNA [K01981]
120911803: 5S ribosomal RNA [K01981]
120911804: 5S ribosomal RNA [K01981]
120911805: 5S ribosomal RNA [K01981]
120911806: 5S ribosomal RNA [K01981]
120911807: 5S ribosomal RNA [K01981]
120911808: 5S ribosomal RNA [K01981]
120911809: 5S ribosomal RNA [K01981]
120911810: 5S ribosomal RNA [K01981]
120911811: 5S ribosomal RNA [K01981]
120911812: 5S ribosomal RNA [K01981]
120911813: 5S ribosomal RNA [K01981]
120911814: 5S ribosomal RNA [K01981]
120911815: 5S ribosomal RNA [K01981]
120911816: 5S ribosomal RNA [K01981]
120911817: 5S ribosomal RNA [K01981]
120911818: 5S ribosomal RNA [K01981]
120911819: 5S ribosomal RNA [K01981]
120911820: 5S ribosomal RNA [K01981]
120911821: 5S ribosomal RNA [K01981]
120911822: 5S ribosomal RNA [K01981]
120911823: 5S ribosomal RNA [K01981]
120911824: 5S ribosomal RNA [K01981]
120911825: 5S ribosomal RNA [K01981]
120911826: 5S ribosomal RNA [K01981]
120911827: 5S ribosomal RNA [K01981]
120911828: 5S ribosomal RNA [K01981]
120911829: 5S ribosomal RNA [K01981]
120911830: 5S ribosomal RNA [K01981]
120911831: 5S ribosomal RNA [K01981]
120911832: 5S ribosomal RNA [K01981]
120911833: 5S ribosomal RNA [K01981]
120911834: 5S ribosomal RNA [K01981]
120911835: 5S ribosomal RNA [K01981]
120911837: 5S ribosomal RNA [K01981]
120911838: 5S ribosomal RNA [K01981]
120911839: 5S ribosomal RNA [K01981]
120911840: 5S ribosomal RNA [K01981]
120911841: 5S ribosomal RNA [K01981]
120911842: 5S ribosomal RNA [K01981]
120911843: 5S ribosomal RNA [K01981]
120911844: 5S ribosomal RNA [K01981]
120911845: 5S ribosomal RNA [K01981]
120911846: 5S ribosomal RNA [K01981]
120911847: 5S ribosomal RNA [K01981]
120911848: 5S ribosomal RNA [K01981]
120911849: 5S ribosomal RNA [K01981]
120911850: 5S ribosomal RNA [K01981]
120911851: 5S ribosomal RNA [K01981]
120911852: 5S ribosomal RNA [K01981]
120911853: 5S ribosomal RNA [K01981]
120911854: 5S ribosomal RNA [K01981]
120911855: 5S ribosomal RNA [K01981]
120911856: 5S ribosomal RNA [K01981]
120911857: 5S ribosomal RNA [K01981]
120911858: 5S ribosomal RNA [K01981]
120911859: 5S ribosomal RNA [K01981]
120911860: 5S ribosomal RNA [K01981]
120911861: 5S ribosomal RNA [K01981]
120911862: 5S ribosomal RNA [K01981]
120911863: 5S ribosomal RNA [K01981]
120911864: 5S ribosomal RNA [K01981]
120911865: 5S ribosomal RNA [K01981]
120911866: 5S ribosomal RNA [K01981]
120911867: 5S ribosomal RNA [K01981]
120911868: 5S ribosomal RNA [K01981]
120911869: 5S ribosomal RNA [K01981]
120911870: 5S ribosomal RNA [K01981]
120911871: 5S ribosomal RNA [K01981]
120911872: 5S ribosomal RNA [K01981]
120911873: 5S ribosomal RNA [K01981]
120911874: 5S ribosomal RNA [K01981]
120911875: 5S ribosomal RNA [K01981]
120911876: 5S ribosomal RNA [K01981]
120911877: 5S ribosomal RNA [K01981]
120911878: 5S ribosomal RNA [K01981]
120911879: 5S ribosomal RNA [K01981]
120911880: 5S ribosomal RNA [K01981]
120911881: 5S ribosomal RNA [K01981]
120911882: 5S ribosomal RNA [K01981]
120911883: 5S ribosomal RNA [K01981]
120911884: 5S ribosomal RNA [K01981]
120911885: 5S ribosomal RNA [K01981]
120911886: 5S ribosomal RNA [K01981]
120911887: 5S ribosomal RNA [K01981]
120911888: 5S ribosomal RNA [K01981]
120911889: 5S ribosomal RNA [K01981]
120911890: 5S ribosomal RNA [K01981]
120911891: 5S ribosomal RNA [K01981]
120911892: 5S ribosomal RNA [K01981]
120911893: 5S ribosomal RNA [K01981]
120911894: 5S ribosomal RNA [K01981]
120911895: 5S ribosomal RNA [K01981]
120911896: 5S ribosomal RNA [K01981]
120911897: 5S ribosomal RNA [K01981]
120911898: 5S ribosomal RNA [K01981]
120911899: 5S ribosomal RNA [K01981]
120911900: 5S ribosomal RNA [K01981]
120911901: 5S ribosomal RNA [K01981]
120911902: 5S ribosomal RNA [K01981]
120911903: 5S ribosomal RNA [K01981]
120911904: 5S ribosomal RNA [K01981]
120911905: 5S ribosomal RNA [K01981]
120911906: 5S ribosomal RNA [K01981]
120911907: 5S ribosomal RNA [K01981]
120911908: 5S ribosomal RNA [K01981]
120911909: 5S ribosomal RNA [K01981]
120911910: 5S ribosomal RNA [K01981]
120911911: 5S ribosomal RNA [K01981]
120911912: 5S ribosomal RNA [K01981]
120911913: 5S ribosomal RNA [K01981]
120911914: 5S ribosomal RNA [K01981]
120911915: 5S ribosomal RNA [K01981]
120911916: 5S ribosomal RNA [K01981]
120911918: 5S ribosomal RNA [K01981]
120911919: 5S ribosomal RNA [K01981]
120911920: 5S ribosomal RNA [K01981]
120911921: 5S ribosomal RNA [K01981]
120911922: 5S ribosomal RNA [K01981]
120911923: 5S ribosomal RNA [K01981]
120911924: 5S ribosomal RNA [K01981]
120911925: 5S ribosomal RNA [K01981]
120911926: 5S ribosomal RNA [K01981]
120911927: 5S ribosomal RNA [K01981]
120911928: 5S ribosomal RNA [K01981]
120911929: 5S ribosomal RNA [K01981]
120911930: 5S ribosomal RNA [K01981]
120911931: 5S ribosomal RNA [K01981]
120911932: 5S ribosomal RNA [K01981]
120911934: 5S ribosomal RNA [K01981]
120911935: 5S ribosomal RNA [K01981]
120911936: 5S ribosomal RNA [K01981]
120911937: 5S ribosomal RNA [K01981]
120911938: 5S ribosomal RNA [K01981]
120911939: 5S ribosomal RNA [K01981]
120911940: 5S ribosomal RNA [K01981]
120911941: 5S ribosomal RNA [K01981]
120911942: 5S ribosomal RNA [K01981]
120911943: 5S ribosomal RNA [K01981]
120911944: 5S ribosomal RNA [K01981]
120911945: 5S ribosomal RNA [K01981]
120911946: 5S ribosomal RNA [K01981]
120911947: 5S ribosomal RNA [K01981]
120911948: 5S ribosomal RNA [K01981]
120911949: 5S ribosomal RNA [K01981]
120911950: 5S ribosomal RNA [K01981]
120911951: 5S ribosomal RNA [K01981]
120911952: 5S ribosomal RNA [K01981]
120911953: 5S ribosomal RNA [K01981]
120911954: 5S ribosomal RNA [K01981]
120911955: 5S ribosomal RNA [K01981]
120911956: 5S ribosomal RNA [K01981]
120911957: 5S ribosomal RNA [K01981]
120911958: 5S ribosomal RNA [K01981]
120911960: 5S ribosomal RNA [K01981]
120911961: 5S ribosomal RNA [K01981]
120911962: 5S ribosomal RNA [K01981]
120911963: 5S ribosomal RNA [K01981]
120911964: 5S ribosomal RNA [K01981]
120911965: 5S ribosomal RNA [K01981]
120911966: 5S ribosomal RNA [K01981]
120911967: 5S ribosomal RNA [K01981]
120911968: 5S ribosomal RNA [K01981]
120911969: 5S ribosomal RNA [K01981]
120911970: 5S ribosomal RNA [K01981]
120911971: 5S ribosomal RNA [K01981]
120911972: 5S ribosomal RNA [K01981]
120911973: 5S ribosomal RNA [K01981]
120911974: 5S ribosomal RNA [K01981]
120911975: 5S ribosomal RNA [K01981]
120911976: 5S ribosomal RNA [K01981]
120911977: 5S ribosomal RNA [K01981]
120911978: 5S ribosomal RNA [K01981]
120911979: 5S ribosomal RNA [K01981]
120911980: 5S ribosomal RNA [K01981]
120911981: 5S ribosomal RNA [K01981]
120911982: 5S ribosomal RNA [K01981]
120911983: 5S ribosomal RNA [K01981]
120911984: 5S ribosomal RNA [K01981]
120911985: 5S ribosomal RNA [K01981]
120911986: 5S ribosomal RNA [K01981]
120911987: 5S ribosomal RNA [K01981]
120911988: 5S ribosomal RNA [K01981]
120911989: 5S ribosomal RNA [K01981]
120911990: 5S ribosomal RNA [K01981]
120911991: 5S ribosomal RNA [K01981]
120911992: 5S ribosomal RNA [K01981]
120911993: 5S ribosomal RNA [K01981]
120911994: 5S ribosomal RNA [K01981]
120911996: 5S ribosomal RNA [K01981]
120911997: 5S ribosomal RNA [K01981]
120911998: 5S ribosomal RNA [K01981]
120911999: 5S ribosomal RNA [K01981]
120912000: 5S ribosomal RNA [K01981]
120912001: 5S ribosomal RNA [K01981]
120912002: 5S ribosomal RNA [K01981]
120912003: 5S ribosomal RNA [K01981]
120912004: 5S ribosomal RNA [K01981]
120912005: 5S ribosomal RNA [K01981]
120912006: 5S ribosomal RNA [K01981]
120912007: 5S ribosomal RNA [K01981]
120912008: 5S ribosomal RNA [K01981]
120912009: 5S ribosomal RNA [K01981]
120912010: 5S ribosomal RNA [K01981]
120912012: 5S ribosomal RNA [K01981]
120912013: 5S ribosomal RNA [K01981]
120912014: 5S ribosomal RNA [K01981]
120912015: 5S ribosomal RNA [K01981]
120912016: 5S ribosomal RNA [K01981]
120912017: 5S ribosomal RNA [K01981]
120912018: 5S ribosomal RNA [K01981]
120912019: 5S ribosomal RNA [K01981]
120912020: 5S ribosomal RNA [K01981]
120912021: 5S ribosomal RNA [K01981]
120912022: 5S ribosomal RNA [K01981]
120912023: 5S ribosomal RNA [K01981]
120912024: 5S ribosomal RNA [K01981]
120912025: 5S ribosomal RNA [K01981]
120912026: 5S ribosomal RNA [K01981]
120912028: 5S ribosomal RNA [K01981]
120912029: 5S ribosomal RNA [K01981]
120912030: 5S ribosomal RNA [K01981]
120912031: 5S ribosomal RNA [K01981]
120912032: 5S ribosomal RNA [K01981]
120912033: 5S ribosomal RNA [K01981]
120912034: 5S ribosomal RNA [K01981]
120912035: 5S ribosomal RNA [K01981]
120912036: 5S ribosomal RNA [K01981]
120912037: 5S ribosomal RNA [K01981]
120912038: 5S ribosomal RNA [K01981]
120912039: 5S ribosomal RNA [K01981]
120912040: 5S ribosomal RNA [K01981]
120912041: 5S ribosomal RNA [K01981]
120912042: 5S ribosomal RNA [K01981]
120912043: 5S ribosomal RNA [K01981]
120912044: 5S ribosomal RNA [K01981]
120912045: 5S ribosomal RNA [K01981]
120912046: 5S ribosomal RNA [K01981]
120912047: 5S ribosomal RNA [K01981]
120912048: 5S ribosomal RNA [K01981]
120912049: 5S ribosomal RNA [K01981]
120912050: 5S ribosomal RNA [K01981]
120912051: 5S ribosomal RNA [K01981]
120912052: 5S ribosomal RNA [K01981]
120912054: 5S ribosomal RNA [K01981]
120912055: 5S ribosomal RNA [K01981]
120912056: 5S ribosomal RNA [K01981]
120912057: 5S ribosomal RNA [K01981]
120912058: 5S ribosomal RNA [K01981]
120912059: 5S ribosomal RNA [K01981]
120912060: 5S ribosomal RNA [K01981]
120912061: 5S ribosomal RNA [K01981]
120912062: 5S ribosomal RNA [K01981]
120912063: 5S ribosomal RNA [K01981]
120912064: 5S ribosomal RNA [K01981]
120912065: 5S ribosomal RNA [K01981]
120912066: 5S ribosomal RNA [K01981]
120912067: 5S ribosomal RNA [K01981]
120912068: 5S ribosomal RNA [K01981]
120912070: 5S ribosomal RNA [K01981]
120912071: 5S ribosomal RNA [K01981]
120912072: 5S ribosomal RNA [K01981]
120912073: 5S ribosomal RNA [K01981]
120912074: 5S ribosomal RNA [K01981]
120912075: 5S ribosomal RNA [K01981]
120912076: 5S ribosomal RNA [K01981]
120912077: 5S ribosomal RNA [K01981]
120912078: 5S ribosomal RNA [K01981]
120912079: 5S ribosomal RNA [K01981]
120912080: 5S ribosomal RNA [K01981]
120912081: 5S ribosomal RNA [K01981]
120912082: 5S ribosomal RNA [K01981]
120912083: 5S ribosomal RNA [K01981]
120912084: 5S ribosomal RNA [K01981]
120912086: 5S ribosomal RNA [K01981]
120912087: 5S ribosomal RNA [K01981]
120912088: 5S ribosomal RNA [K01981]
120912089: 5S ribosomal RNA [K01981]
120912090: 5S ribosomal RNA [K01981]
120912091: 5S ribosomal RNA [K01981]
120912092: 5S ribosomal RNA [K01981]
120912093: 5S ribosomal RNA [K01981]
120912094: 5S ribosomal RNA [K01981]
120912095: 5S ribosomal RNA [K01981]
120912096: 5S ribosomal RNA [K01981]
120912097: 5S ribosomal RNA [K01981]
120912098: 5S ribosomal RNA [K01981]
120912099: 5S ribosomal RNA [K01981]
120912100: 5S ribosomal RNA [K01981]
120912101: 5S ribosomal RNA [K01981]
120912102: 5S ribosomal RNA [K01981]
120912103: 5S ribosomal RNA [K01981]
120912104: 5S ribosomal RNA [K01981]
120912105: 5S ribosomal RNA [K01981]
120912106: 5S ribosomal RNA [K01981]
120912107: 5S ribosomal RNA [K01981]
120912108: 5S ribosomal RNA [K01981]
120912109: 5S ribosomal RNA [K01981]
120912110: 5S ribosomal RNA [K01981]
120912111: 5S ribosomal RNA [K01981]
120912112: 5S ribosomal RNA [K01981]
120912113: 5S ribosomal RNA [K01981]
120912114: 5S ribosomal RNA [K01981]
120912115: 5S ribosomal RNA [K01981]
120912116: 5S ribosomal RNA [K01981]
120912117: 5S ribosomal RNA [K01981]
120912118: 5S ribosomal RNA [K01981]
120912119: 5S ribosomal RNA [K01981]
120912120: 5S ribosomal RNA [K01981]
120912121: 5S ribosomal RNA [K01981]
120912122: 5S ribosomal RNA [K01981]
120912123: 5S ribosomal RNA [K01981]
120912124: 5S ribosomal RNA [K01981]
120912125: 5S ribosomal RNA [K01981]
120912126: 5S ribosomal RNA [K01981]
120912127: 5S ribosomal RNA [K01981]
120912128: 5S ribosomal RNA [K01981]
120912129: 5S ribosomal RNA [K01981]
120912130: 5S ribosomal RNA [K01981]
120912132: 5S ribosomal RNA [K01981]
120912133: 5S ribosomal RNA [K01981]
120912134: 5S ribosomal RNA [K01981]
120912135: 5S ribosomal RNA [K01981]
120912136: 5S ribosomal RNA [K01981]
120912137: 5S ribosomal RNA [K01981]
120912138: 5S ribosomal RNA [K01981]
120912139: 5S ribosomal RNA [K01981]
120912140: 5S ribosomal RNA [K01981]
120912141: 5S ribosomal RNA [K01981]
120912142: 5S ribosomal RNA [K01981]
120912143: 5S ribosomal RNA [K01981]
120912144: 5S ribosomal RNA [K01981]
120912145: 5S ribosomal RNA [K01981]
120912146: 5S ribosomal RNA [K01981]
120912148: 5S ribosomal RNA [K01981]
120912149: 5S ribosomal RNA [K01981]
120912150: 5S ribosomal RNA [K01981]
120912151: 5S ribosomal RNA [K01981]
120912152: 5S ribosomal RNA [K01981]
120912153: 5S ribosomal RNA [K01981]
120912154: 5S ribosomal RNA [K01981]
120912155: 5S ribosomal RNA [K01981]
120912156: 5S ribosomal RNA [K01981]
120912157: 5S ribosomal RNA [K01981]
120912158: 5S ribosomal RNA [K01981]
120912159: 5S ribosomal RNA [K01981]
120912160: 5S ribosomal RNA [K01981]
120912161: 5S ribosomal RNA [K01981]
120912162: 5S ribosomal RNA [K01981]
120912164: 5S ribosomal RNA [K01981]
120912165: 5S ribosomal RNA [K01981]
120912166: 5S ribosomal RNA [K01981]
120912167: 5S ribosomal RNA [K01981]
120912168: 5S ribosomal RNA [K01981]
120912169: 5S ribosomal RNA [K01981]
120912170: 5S ribosomal RNA [K01981]
120912171: 5S ribosomal RNA [K01981]
120912172: 5S ribosomal RNA [K01981]
120912173: 5S ribosomal RNA [K01981]
120912174: 5S ribosomal RNA [K01981]
120912175: 5S ribosomal RNA [K01981]
120912176: 5S ribosomal RNA [K01981]
120912177: 5S ribosomal RNA [K01981]
120912178: 5S ribosomal RNA [K01981]
120912179: 5S ribosomal RNA [K01981]
120912180: 5S ribosomal RNA [K01981]
120912181: 5S ribosomal RNA [K01981]
120912182: 5S ribosomal RNA [K01981]
120912183: 5S ribosomal RNA [K01981]
120912184: 5S ribosomal RNA [K01981]
120912185: 5S ribosomal RNA [K01981]
120912186: 5S ribosomal RNA [K01981]
120912187: 5S ribosomal RNA [K01981]
120912188: 5S ribosomal RNA [K01981]
120912190: 5S ribosomal RNA [K01981]
120912191: 5S ribosomal RNA [K01981]
120912192: 5S ribosomal RNA [K01981]
120912193: 5S ribosomal RNA [K01981]
120912194: 5S ribosomal RNA [K01981]
120912195: 5S ribosomal RNA [K01981]
120912196: 5S ribosomal RNA [K01981]
120912197: 5S ribosomal RNA [K01981]
120912198: 5S ribosomal RNA [K01981]
120912199: 5S ribosomal RNA [K01981]
120912200: 5S ribosomal RNA [K01981]
120912201: 5S ribosomal RNA [K01981]
120912202: 5S ribosomal RNA [K01981]
120912203: 5S ribosomal RNA [K01981]
120912204: 5S ribosomal RNA [K01981]
120912205: 5S ribosomal RNA [K01981]
120912206: 5S ribosomal RNA [K01981]
120912207: 5S ribosomal RNA [K01981]
120912208: 5S ribosomal RNA [K01981]
120912209: 5S ribosomal RNA [K01981]
120912210: 5S ribosomal RNA [K01981]
120912211: 5S ribosomal RNA [K01981]
120912212: 5S ribosomal RNA [K01981]
120912213: 5S ribosomal RNA [K01981]
120912214: 5S ribosomal RNA [K01981]
120912216: 5S ribosomal RNA [K01981]
120912217: 5S ribosomal RNA [K01981]
120912218: 5S ribosomal RNA [K01981]
120912219: 5S ribosomal RNA [K01981]
120912220: 5S ribosomal RNA [K01981]
120912221: 5S ribosomal RNA [K01981]
120912222: 5S ribosomal RNA [K01981]
120912223: 5S ribosomal RNA [K01981]
120912224: 5S ribosomal RNA [K01981]
120912225: 5S ribosomal RNA [K01981]
120912226: 5S ribosomal RNA [K01981]
120912227: 5S ribosomal RNA [K01981]
120912228: 5S ribosomal RNA [K01981]
120912229: 5S ribosomal RNA [K01981]
120912230: 5S ribosomal RNA [K01981]
120912231: 5S ribosomal RNA [K01981]
120912232: 5S ribosomal RNA [K01981]
120912233: 5S ribosomal RNA [K01981]
120912234: 5S ribosomal RNA [K01981]
120912235: 5S ribosomal RNA [K01981]
120912236: 5S ribosomal RNA [K01981]
120912237: 5S ribosomal RNA [K01981]
120912238: 5S ribosomal RNA [K01981]
120912239: 5S ribosomal RNA [K01981]
120912240: 5S ribosomal RNA [K01981]
120912241: 5S ribosomal RNA [K01981]
120912242: 5S ribosomal RNA [K01981]
120912243: 5S ribosomal RNA [K01981]
120912244: 5S ribosomal RNA [K01981]
120912245: 5S ribosomal RNA [K01981]
120912246: 5S ribosomal RNA [K01981]
120912247: 5S ribosomal RNA [K01981]
120912248: 5S ribosomal RNA [K01981]
120912249: 5S ribosomal RNA [K01981]
120912250: 5S ribosomal RNA [K01981]
120912251: 5S ribosomal RNA [K01981]
120912252: 5S ribosomal RNA [K01981]
120912253: 5S ribosomal RNA [K01981]
120912254: 5S ribosomal RNA [K01981]
120912255: 5S ribosomal RNA [K01981]
120912256: 5S ribosomal RNA [K01981]
120912257: 5S ribosomal RNA [K01981]
120912258: 5S ribosomal RNA [K01981]
120912259: 5S ribosomal RNA [K01981]
120912260: 5S ribosomal RNA [K01981]
120912261: 5S ribosomal RNA [K01981]
120912262: 5S ribosomal RNA [K01981]
120912263: 5S ribosomal RNA [K01981]
120912264: 5S ribosomal RNA [K01981]
120912265: 5S ribosomal RNA [K01981]
120912266: 5S ribosomal RNA [K01981]
120912267: 5S ribosomal RNA [K01981]
120912268: 5S ribosomal RNA [K01981]
120912269: 5S ribosomal RNA [K01981]
120912270: 5S ribosomal RNA [K01981]
120912271: 5S ribosomal RNA [K01981]
120912272: 5S ribosomal RNA [K01981]
120912273: 5S ribosomal RNA [K01981]
120912274: 5S ribosomal RNA [K01981]
120912275: 5S ribosomal RNA [K01981]
120912276: 5S ribosomal RNA [K01981]
120912277: 5S ribosomal RNA [K01981]
120912278: 5S ribosomal RNA [K01981]
120912279: 5S ribosomal RNA [K01981]
120912280: 5S ribosomal RNA [K01981]
120912281: 5S ribosomal RNA [K01981]
120912282: 5S ribosomal RNA [K01981]
120912283: 5S ribosomal RNA [K01981]
120912284: 5S ribosomal RNA [K01981]
120912285: 5S ribosomal RNA [K01981]
120912297: 5S ribosomal RNA [K01981]
120912308: 5S ribosomal RNA [K01981]
120912320: 5S ribosomal RNA [K01981]
120912326: 5S ribosomal RNA [K01981]
120912332: 5S ribosomal RNA [K01981]
120912344: 5S ribosomal RNA [K01981]
120912355: 5S ribosomal RNA [K01981]
120912366: 5S ribosomal RNA [K01981]
120912377: 5S ribosomal RNA [K01981]
120912389: 5S ribosomal RNA [K01981]
120912401: 5S ribosomal RNA [K01981]
120912412: 5S ribosomal RNA [K01981]
120912423: 5S ribosomal RNA [K01981]
120912434: 5S ribosomal RNA [K01981]
120912440: 5S ribosomal RNA [K01981]
120912446: 5S ribosomal RNA [K01981]
120912451: 5S ribosomal RNA [K01981]
120912452: 5S ribosomal RNA [K01981]
120912453: 5S ribosomal RNA [K01981]
120912454: 5S ribosomal RNA [K01981]
120912455: 5S ribosomal RNA [K01981]
120912457: 5S ribosomal RNA [K01981]
120912458: 5S ribosomal RNA [K01981]
120912459: 5S ribosomal RNA [K01981]
120912460: 5S ribosomal RNA [K01981]
120912464: 5S ribosomal RNA [K01981]
120912470: 5S ribosomal RNA [K01981]
120912481: 5S ribosomal RNA [K01981]
120912492: 5S ribosomal RNA [K01981]
120912503: 5S ribosomal RNA [K01981]
120912513: 5S ribosomal RNA [K01981]
120912524: 5S ribosomal RNA [K01981]
120912534: 5S ribosomal RNA [K01981]
120912545: 5S ribosomal RNA [K01981]
120912555: 5S ribosomal RNA [K01981]
120912563: 5S ribosomal RNA [K01981]
120912569: 5S ribosomal RNA [K01981]
120912575: 5S ribosomal RNA [K01981]
120912586: 5S ribosomal RNA [K01981]
120912598: 5S ribosomal RNA [K01981]
120912611: 5S ribosomal RNA [K01981]
120912622: 5S ribosomal RNA [K01981]
120912628: 5S ribosomal RNA [K01981]
120912634: 5S ribosomal RNA [K01981]
120912635: 5S ribosomal RNA [K01981]
120912636: 5S ribosomal RNA [K01981]
120912637: 5S ribosomal RNA [K01981]
120912638: 5S ribosomal RNA [K01981]
120912639: 5S ribosomal RNA [K01981]
120912640: 5S ribosomal RNA [K01981]
120912641: 5S ribosomal RNA [K01981]
120912642: 5S ribosomal RNA [K01981]
120912643: 5S ribosomal RNA [K01981]
120912644: 5S ribosomal RNA [K01981]
120912646: 5S ribosomal RNA [K01981]
120912647: 5S ribosomal RNA [K01981]
120912648: 5S ribosomal RNA [K01981]
120912649: 5S ribosomal RNA [K01981]
120912650: 5S ribosomal RNA [K01981]
120912651: 5S ribosomal RNA [K01981]
120912652: 5S ribosomal RNA [K01981]
120912653: 5S ribosomal RNA [K01981]
120912654: 5S ribosomal RNA [K01981]
120912655: 5S ribosomal RNA [K01981]
120912656: 5S ribosomal RNA [K01981]
120912657: 5S ribosomal RNA [K01981]
120912658: 5S ribosomal RNA [K01981]
120912659: 5S ribosomal RNA [K01981]
120912660: 5S ribosomal RNA [K01981]
120912661: 5S ribosomal RNA [K01981]
120912662: 5S ribosomal RNA [K01981]
120912663: 5S ribosomal RNA [K01981]
120912664: 5S ribosomal RNA [K01981]
120912665: 5S ribosomal RNA [K01981]
120912666: 5S ribosomal RNA [K01981]
120912667: 5S ribosomal RNA [K01981]
120912668: 5S ribosomal RNA [K01981]
120912669: 5S ribosomal RNA [K01981]
120912670: 5S ribosomal RNA [K01981]
120912671: 5S ribosomal RNA [K01981]
120912672: 5S ribosomal RNA [K01981]
120912673: 5S ribosomal RNA [K01981]
120912674: 5S ribosomal RNA [K01981]
120912675: 5S ribosomal RNA [K01981]
120912676: 5S ribosomal RNA [K01981]
120912677: 5S ribosomal RNA [K01981]
120912678: 5S ribosomal RNA [K01981]
120912679: 5S ribosomal RNA [K01981]
120912680: 5S ribosomal RNA [K01981]
120912681: 5S ribosomal RNA [K01981]
120912682: 5S ribosomal RNA [K01981]
120912683: 5S ribosomal RNA [K01981]
120912684: 5S ribosomal RNA [K01981]
120912685: 5S ribosomal RNA [K01981]
120912686: 5S ribosomal RNA [K01981]
120912687: 5S ribosomal RNA [K01981]
120912688: 5S ribosomal RNA [K01981]
120912689: 5S ribosomal RNA [K01981]
120912690: 5S ribosomal RNA [K01981]
120912691: 5S ribosomal RNA [K01981]
120912692: 5S ribosomal RNA [K01981]
120912693: 5S ribosomal RNA [K01981]
120912694: 5S ribosomal RNA [K01981]
120912695: 5S ribosomal RNA [K01981]
120912696: 5S ribosomal RNA [K01981]
120912697: 5S ribosomal RNA [K01981]
120912698: 5S ribosomal RNA [K01981]
120912699: 5S ribosomal RNA [K01981]
120912700: 5S ribosomal RNA [K01981]
120912701: 5S ribosomal RNA [K01981]
120912702: 5S ribosomal RNA [K01981]
120912703: 5S ribosomal RNA [K01981]
120912704: 5S ribosomal RNA [K01981]
120912705: 5S ribosomal RNA [K01981]
120912706: 5S ribosomal RNA [K01981]
120912707: 5S ribosomal RNA [K01981]
120912708: 5S ribosomal RNA [K01981]
120912709: 5S ribosomal RNA [K01981]
120912710: 5S ribosomal RNA [K01981]
120912712: 5S ribosomal RNA [K01981]
120912713: 5S ribosomal RNA [K01981]
120912714: 5S ribosomal RNA [K01981]
120912715: 5S ribosomal RNA [K01981]
120912716: 5S ribosomal RNA [K01981]
120912717: 5S ribosomal RNA [K01981]
